Glycerophospholipid metabolism in Cycloclasticus zancles 78-ME

Class: Membrane lipid metabolism. Proteins placed by automatic annotation (unreviewed entries).

Member: glycerol-3-phosphate dehydrogenase [NAD(P)(+)] (EC 1.1.1.94); glycerol-3-phosphate dehydrogenase (NAD(+)) (EC 1.1.1.8). Genes: gpsA (CYCME_0032, S5T3N8)
  sn-glycerol 3-phosphate + NAD(+) = dihydroxyacetone phosphate + NADH + H(+) [RHEA:11092]
  sn-glycerol 3-phosphate + NADP(+) = dihydroxyacetone phosphate + NADPH + H(+) [RHEA:11096]
